# Klebsiella planticola SCLZS62

Carbohydrate-active enzymes of this genome, by CAZy family (locus or protein name [GenBank protein]).
Taxonomy ID: 575
Lineage: cellular organisms; Bacteria; Pseudomonadati; Pseudomonadota; Gammaproteobacteria; Enterobacterales; Enterobacteriaceae; Klebsiella
Glycoside Hydrolases (GH) in 74 proteins; GlycosylTransferases (GT) in 50 proteins; Polysaccharide Lyases (PL) in 6 proteins; Carbohydrate Esterases (CE) in 6 proteins; Carbohydrate-Binding Modules (CBM) in 13 proteins

GH1
  K6028_17490 [QZS62806.1]
  K6028_06815 [QZS65545.1]
  K6028_04555 [QZS65135.1]
  K6028_11860 [QZS66464.1]
  K6028_19120 [QZS63104.1]
  K6028_05670 [QZS65337.1]
  K6028_08160 (AscB) [QZS65792.1]
GH2
  K6028_12430 [QZS66561.1]
GH3
  K6028_15935 (NagZ) [QZS62526.1]
  K6028_15090 [QZS62370.1]
  K6028_08200 (BglX) [QZS65799.1]
GH4
  K6028_23855 [QZS63968.1]
  K6028_15320 [QZS62408.1]
  K6028_00470 [QZS64389.1]
  K6028_00070 [QZS64322.1]
GH5
  K6028_12785 [QZS66620.1]
GH8
  K6028_01245 (BcsZ) [QZS64527.1]
  K6028_01195 [QZS64518.1]
GH13
  K6028_00970 [QZS64481.1]
  K6028_09350 (AmyA) [QZS66008.1]
  K6028_23200 (TreC) [QZS63842.1]
GH18
  K6028_15530 [QZS62448.1]
GH20
  K6028_23175 [QZS63837.1]
  K6028_09235 [QZS65989.1]
GH23
  K6028_10050 (EmtA) [QZS66132.1]
  K6028_24135 [QZS64022.1]
  K6028_04180 (MltC) [QZS66718.1]
  K6028_06530 (MltF) [QZS65490.1]
  K6028_22075 (SltY) [QZS63642.1]
GH23+CBM50+CBM50
  K6028_20775 (MltD) [QZS63407.1]
GH28
  K6028_16200 [QZS62571.1]
  K6028_13515 (fragment) [QZS62078.1]
GH31
  K6028_17460 [QZS62800.1]
GH32
  K6028_19105 [QZS63102.1]
  K6028_04960 [QZS65207.1]
GH36
  K6028_02995 [QZS64855.1]
  K6028_25310 [QZS64222.1]
GH37
  K6028_10065 [QZS66135.1]
  K6028_01305 [QZS64538.1]
GH39
  K6028_08570 [QZS65867.1]
GH42
  K6028_23355 [QZS63873.1]
  K6028_19675 [QZS63205.1]
GH43
  K6028_21485 [QZS63531.1]
GH43+CBM91
  K6028_22860 [QZS63781.1]
  K6028_08145 [QZS65789.1]
GH53
  K6028_19680 [QZS63206.1]
GH77
  K6028_01860 (MalQ) [QZS64642.1]
GH88
  K6028_03690 [QZS64983.1]
GH91
  K6028_25290 [QZS64218.1]
GH102
  K6028_05190 (MltA) [QZS65245.1]
GH103
  K6028_05750 (MltB) [QZS65353.1]
GH105
  K6028_09515 [QZS66035.1]
GH127
  K6028_00945 [QZS64476.1]
GH154
  K6028_03680 [QZS64981.1]
GH186
  K6028_16140 (MdoG) [QZS62565.1]
  K6028_14110 [QZS62186.1]
GHnc
  K6028_12655 [QZS66601.1]
  K6028_32765 [QZS68207.1]
  K6028_29765 [QZS67540.1]
  K6028_26110 [QZS67062.1]
  K6028_00975 [QZS64482.1]
  K6028_28780 [QZS67399.1]
  K6028_14900 [QZS62334.1]
  K6028_27140 [QZS67261.1]
  K6028_31970 (fragment) [QZS67919.1]
  K6028_15980 (YceG) [QZS62534.1]
GT2
  K6028_08555 [QZS65864.1]
  K6028_00755 [QZS64440.1]
  K6028_01560 [QZS64586.1]
  K6028_01175 (BcsA) [QZS64515.1]
  K6028_00820 [QZS64453.1]
  K6028_08685 [QZS65890.1]
  K6028_01235 (BcsA) [QZS64525.1]
  K6028_00745 [QZS64438.1]
  K6028_16135 (MdoH) [QZS62564.1]
  K6028_08560 [QZS65865.1]
  K6028_01485 (ArnC) [QZS64571.1]
GT4
  K6028_08575 [QZS65868.1]
  K6028_00760 [QZS64441.1]
  K6028_00765 [QZS64442.1]
  K6028_08635 [QZS65880.1]
  K6028_08580 [QZS65869.1]
GT5
  K6028_27505 (GlgA) (fragment) [QZS67206.1]
  K6028_01820 (GlgA) [QZS64635.1]
  K6028_14620 (GlgA) [QZS62281.1]
GT9
  K6028_00800 (RfaF) [QZS64449.1]
  K6028_00780 [QZS64445.1]
  K6028_00795 (RfaC) [QZS64448.1]
  K6028_00770 (RfaQ) [QZS64443.1]
  K6028_15595 [QZS66858.1]
GT19
  K6028_20925 (LpxB) [QZS63429.1]
GT20
  K6028_09500 (OtsA) [QZS66032.1]
GT26
  K6028_24865 (RffM) [QZS64146.1]
GT28
  K6028_21585 (MurG) [QZS63551.1]
GT30
  K6028_00750 (WaaA) [QZS64439.1]
GT35
  K6028_01825 (GlgP) [QZS66698.1]
  K6028_01855 (MalP) [QZS64641.1]
  K6028_14615 (GlgP) [QZS62280.1]
GT51
  K6028_06685 (PbpC) [QZS65519.1]
  K6028_21080 (MrcB) [QZS63459.1]
  K6028_02675 (MtgA) [QZS64796.1]
  K6028_01955 (MrcA) [QZS64661.1]
GT56
  K6028_24875 [QZS64148.1]
GT73
  K6028_00790 [QZS64447.1]
GT83
  K6028_01500 (ArnT) [QZS64574.1]
GT84+GH189+GH94
  K6028_14185 [QZS62200.1]
GT99+GT102+GT103
  K6028_08700 [QZS66760.1]
GT107+GT107
  K6028_25945 [QZS67031.1]
GT119
  K6028_21590 (FtsW) [QZS63552.1]
  K6028_18370 (MrdB) [QZS62964.1]
GT120
  K6028_24870 (WzyE) [QZS64147.1]
GT121
  K6028_00785 [QZS64446.1]
GT123
  K6028_08565 [QZS65866.1]
GTnc
  K6028_08610 [QZS65875.1]
PL9
  K6028_25695 [QZS64291.1]
PL17
  K6028_09870 [QZS66101.1]
PL22
  K6028_04935 [QZS65202.1]
  K6028_04970 [QZS65209.1]
PL38
  K6028_09875 [QZS66102.1]
  K6028_09900 [QZS66106.1]
CE4
  K6028_16575 (PuuE) [QZS62637.1]
CE8
  K6028_17770 [QZS62862.1]
CE9
  K6028_18220 (NagA) [QZS62941.1]
  K6028_03010 (NagA) [QZS64858.1]
CE11
  K6028_21555 (LpxC) [QZS63545.1]
  K6028_04030 (LpxC) [QZS65039.1]
CBM34+GH13
  K6028_20110 (MalZ) [QZS63288.1]
CBM41+CBM48+GH13
  K6028_21095 (PulA) [QZS63462.1]
CBM48+GH13
  K6028_14630 (GlgB) [QZS62283.1]
  K6028_01805 (GlgB) [QZS64632.1]
  K6028_01810 (GlgX) [QZS64633.1]
  K6028_27495 (GlgB) [QZS67204.1]
CBM50
  K6028_04625 [QZS65148.1]
  K6028_05495 (NlpD) [QZS65303.1]
  K6028_09605 (MepM) [QZS66053.1]